EMBL GEMs Caldicoprobacter oshimai DSM 21659, a genome-scale metabolic model of Caldicoprobacter oshimai DSM 21659: subsystems with one or two reactions
The model file names no subsystems; reactions are grouped by the subsystem or pathway that their identifiers have in BiGG, VMH, KEGG or MetaCyc, so a group may be only a fragment of its pathway.

- (R)-3-Hydroxytetradecanoyl-[acyl-carrier protein] + CoA ⇌ Acyl carrier protein + (R)-3-hydroxytetradecanoyl-coa in the cytosol. 3 Hydroxyacyl ACPCoA Transacylase, no gene assigned.
- 3-Oxotetradecanoyl-CoA + H+ + NADPH ⇌ NADP+ + (R)-3-hydroxytetradecanoyl-coa in the cytosol. 3R  3 Hydroxyacyl CoANADP oxidoreductase (EC 1.1.1.36), no gene assigned.
Subsystem: PHAs Metabolism

- FMN + H2O → Phosphate + Riboflavin in the cytosol. ACP1 FMN (EC 3.1.3.2), encoded by WP_025746541.1.
Subsystem: Riboflavin metabolism

- CoA + NAD+ + R Acetoin → Acetaldehyde + Acetyl-CoA + H+ + NADH in the cytosol. Acetoin dehydrogenase, no gene assigned.
Subsystem: Alternate Carbon, Butanediol Metabolism

- DAMP + DATP ⇌ 2 DADP in the cytosol. Adenylate kinase (d form), no gene assigned.
Subsystem: Nucleotides

- 5-amino-1-(5-phospho-D-ribosyl)imidazole + 2 H+ → 4-Amino-5-hydroxymethyl-2-methylpyrimidine + Glycolaldehyde + Phosphate in the cytosol. 4 amino 5 hydroxymethyl 2 methylpyrimidine synthetase, encoded by WP_025747630.1.
Subsystem: Thiamine metabolism

- D-Glyceraldehyde + H+ + NADPH → Glycerol + NADP+ in the cytosol. Alcohol dehydrogenase  glycerol  NADP (EC 1.1.1.72), encoded by WP_025746681.1 or WP_025748574.1.
- ATP + Dihydroxyacetone → ADP + Dihydroxyacetone phosphate + H+ in the cytosol. Dihydroxyacetone kinase (EC 2.7.1.29), encoded by WP_025747857.1.
Subsystem: Glycerolipid metabolism

- H2O + NAD+ + Indole 3 acetaldehyde → 2 H+ + NADH + Indole 3 acetate in the cytosol. Aldehyde dehydrogenase (indole-3-acetaldehyde, NAD) (EC 1.2.1.3), no gene assigned.
- 2-Oxoglutarate + L-Tryptophan ⇌ L-Glutamate + Indolepyruvate in the cytosol. Tryptophan transaminase (EC 2.6.1.27), encoded by WP_025747196.1 or WP_025747751.1 or WP_025748566.1.
Subsystem: Tryptophan metabolism

- Chorismate + Ammonium → Anthranilate + H+ + H2O + Pyruvate in the cytosol. Anthranilate synthase 2 (EC 4.1.3.27), encoded by WP_025746946.1 and WP_025746947.1.
Subsystem: Phenylalanine, tyrosine and tryptophan biosynthesis

- H2O + Cellobiose → 2 D-Glucose in the cytosol. Beta-glucosidase (EC 3.2.1.74), encoded by WP_025747000.1.
- Maltose + Phosphate → D-Glucose + Beta D Glucose 1 phosphate in the cytosol. Maltose phosphorylase (EC 2.4.1.8), encoded by WP_025747968.1.
Subsystem: Starch and sucrose metabolism

- NAD+ + R R 2 3 Butanediol ⇌ H+ + NADH + R Acetoin in the cytosol. R R  butanediol dehydrogenase (EC 1.1.1.4), encoded by WP_025747350.1.
- CO2 + H2O ⇌ H+ + Bicarbonate in the cytosol. HCO3 equilibration reaction (EC 4.2.1.1), spontaneous (no gene).
Subsystem: Butanoate metabolism

- Acetoacetyl-ACP + 11 H+ + 3 Malonyl-[acyl-carrier protein] + 8 NADPH → 3 Acyl carrier protein + 3 CO2 + Decanoyl-ACP (n-C10:0ACP) + 4 H2O + 8 NADP+ in the cytosol. Fatty acid biosynthesis (n-C10:0), no gene assigned.
Subsystem: Fatty acid synthesis

- Phosphate + Cellobiose ⇌ D-Glucose 1-phosphate + D-Glucose in the cytosol. Cellobiose phosphorylase (EC 2.4.1.20), encoded by WP_035145967.1.
- 124 H2O + Celluose (n=500 repeating units, beta-1,4 glc) → 125 Cellulose (n=4 repeating units) in the extracellular space. Endoglucanase (beta-1,4 glc) (extracellular), encoded by WP_025747546.1.
Subsystem: Cellulose Metabolism

- H2O + Choline sulfate → Choline + H+ + Sulfate in the cytosol. CHOLINE-SULFATASE-RXN (EC 3.1.6.6), encoded by WP_025747445.1.
Subsystem: Alternate Carbon and Nitrogen source, Amines and Polyamines Metabolism

- H2O + Carbon monoxide + Ferredoxin (oxidized form 4:2) → CO2 + 2 H+ + Ferredoxin (reduced form 4:2) in the cytosol. Carbon monoxide dehydrogenase / acetyl-CoA synthase 2, encoded by WP_025747834.1.
Subsystem: Wood Ljungadhl Pathway

- 2 H2O + Cyanophycin (multi-Larginyl-poli [L--aspartic acid]) polimer (n+2) → L-Arginine + L-Aspartate + Cyanophycin (multi-Larginyl-poli [L--aspartic acid]) polimer (n) in the cytosol. Cyanophycinase, encoded by WP_025746706.1.
- L-Arginine + L-Aspartate + 2 ATP + Cyanophycin (multi-Larginyl-poli [L--aspartic acid]) polimer (n) → 2 ADP + 2 H+ + 2 Phosphate + Cyanophycin (multi-Larginyl-poli [L--aspartic acid]) polimer (n+2) in the cytosol. Cyanophycin sinthetase, encoded by WP_025746705.1.
Subsystem: cyanophycin metabolism

- ATP + Deoxyguanosine → ADP + DGMP + H+ in the cytosol. Deoxyguanosine kinase (EC 2.7.1.113, 2.7.1.145, 2.7.1.74), no gene assigned.
Subsystem: Purine metabolism

- Farnesyl diphosphate + 7 Isopentenyl diphosphate → 7 Diphosphate + All trans Decaprenyl diphosphate in the cytosol. Decaprenyl synthase (EC 2.5.1.91), encoded by WP_025746623.1.
- Isopentenyl diphosphate + All trans Decaprenyl diphosphate → Diphosphate + Undecaprenyl diphosphate in the cytosol. Undecaprenyl-diphosphate synthase, encoded by WP_025746623.1.
Subsystem: Polyprenyl Metabolism

- 5,6-dihydrouracil + NADP+ ⇌ H+ + NADPH + Uracil in the cytosol. Dihydrouracil dehydrogenase (NADP) (EC 1.3.1.2), encoded by WP_035146075.1.
Subsystem: Pyrimidine catabolism

- ATP + CoA + Tetradecanoate (n-C14:0) → AMP + Diphosphate + Tetradecanoyl-CoA (n-C14:0CoA) in the cytosol. Fatty acid  CoA ligase  tetradecanoate, encoded by WP_025746671.1.
Subsystem: Fatty Acid Degradation

- Methanesulfonate + O2 + Flavin mononucleotide reduced → Formaldehyde + FMN + H+ + H2O + Sulfite in the cytosol. FmnRD dependent monooxygenase  methanesulfonate, no gene assigned.
Subsystem: Phosphate and sulfur

- D-Galactarate [extracellular space] + H+ [extracellular space] ⇌ D-Galactarate [cytosol] + H+ [cytosol]. D-galactarte transport via proton symport, reversible, no gene assigned.
Subsystem: Putative Transporters

- Glycine + H+ + Lipoylprotein → CO2 + S Aminomethyldihydrolipoylprotein in the cytosol. Glycine-cleavage complex (EC 1.4.4.2), no gene assigned.
- NAD+ + Dihydrolipoyl carrier protein LarG → H+ + NADH + Lipoyl carrier protein LarG in the cytosol. Dihydrolipoamide dehydrogenase, no gene assigned.
Subsystem: Glycine, serine and threonine metabolism

- 5,6,7,8-Tetrahydrofolate + S Aminomethyldihydrolipoylprotein → 5,10-Methylenetetrahydrofolate + Ammonium + Dihydrolipolprotein in the cytosol. Glycine cleavage complex (EC 2.1.2.10), encoded by WP_035147267.1.
Subsystem: One carbon pool by folate

- ATP + (R)-Glycerate → 3-Phospho-D-glycerate + ADP + H+ in the cytosol. Glycerate kinase (EC 2.7.1.31), encoded by WP_025746717.1.
Subsystem: Glyoxylate Metabolism

- Glycolate + O2 → Glyoxylate + Hydrogen peroxide in the cytosol. Glycolate oxidase (EC 1.1.3.15), no gene assigned.
- Glyoxylate + L-Serine ⇌ Glycine + Hydroxypyruvate in the cytosol. Serine-glyoxilate aminotransferase (EC 2.6.1.45), encoded by WP_025746571.1.
Subsystem: Glyoxylate and dicarboxylate metabolism

- (R)-S-Lactoylglutathione ⇌ Reduced glutathione + Methylglyoxal in the cytosol. Glyoxalase I; Ni-dependent (EC 4.4.1.5), encoded by WP_025747412.1.
Subsystem: Calvin cycle/Pentose phosphate pathway

- 2 H+ + NADH + Hydroxylamine → H2O + NAD+ + Ammonium in the cytosol. Hydroxylamine reductase (EC 1.7.99.1), encoded by WP_025747199.1.
Subsystem: Nitrite metabolism

- 2-Hydroxyhepta-2-4-dienedioate ⇌ 2-Oxohept-3-ene-1,7-dioate in the cytosol. 2-hydroxyhepta-2,4-diene-1,7-dioate isomerase, encoded by WP_025746823.1.
- H2O + 2-Oxohept-3-ene-1,7-dioate → 2,4-Dihydroxyhept-2-enedioate in the cytosol. 2-oxo-hept-3-ene-1,7-dioate hydratase (EC 4.2.1.-), no gene assigned.
Subsystem: Tyrosine metabolism

- Isocitrate + NAD+ ⇌ 2-Oxoglutarate + CO2 + NADH in the cytosol. Isocitrate dehydrogenase (NAD) (EC 1.1.1.41), encoded by WP_025747817.1.
Subsystem: Citrate cycle (TCA cycle)

- H+ [extracellular space] + Isocitrate [extracellular space] ⇌ H+ [cytosol] + Isocitrate [cytosol]. Isocitrate transport inout via proton symport, no gene assigned.
Subsystem: ICIT transport

- 3 H2O + Alpha L Arabinan → 3 L-Arabinose in the extracellular space. Alpha N arabinofuranosidase, encoded by WP_025747965.1.
- Beta D glucose 6 phosphate ⇌ Beta D Glucose 1 phosphate in the cytosol. B phosphoglucomutase (EC 5.4.2.6), encoded by WP_025747975.1.
Subsystem: Carbohydrates and related molecules

- Menaquinol 8 + 2 Pyruvate + Dihydrolipoyl carrier protein LarG ⇌ 2 D-Lactate + Menaquinone 8 + Lipoyl carrier protein LarG in the cytosol. Lactate dehydrogenase, no gene assigned.
Subsystem: Anaplerotic Pathway

- H2O + Laminaribiose → 2 D-Glucose in the cytosol. Laminaribiase, encoded by WP_025747000.1.
- 14 H2O + Laminarin (n=30 repeat units, beta -1,3 glc) → 15 Laminaribiose in the extracellular space. Laminarinase (extracellular), encoded by WP_051456303.1.
Subsystem: Laminarine Metabolism

- GTP + H+ + D-Mannose 1-phosphate → GDP-D-mannose + Diphosphate in the cytosol. Mannose 1 phosphate guanylyltransferase (EC 2.7.7.13), encoded by WP_025746463.1 or WP_025748509.1.
- NAD+ + D-Sorbitol → D-Fructose + H+ + NADH in the cytosol. D sorbitol dehydrogenase  D fructose producing (EC 1.1.1.15), encoded by WP_025747474.1.
Subsystem: Fructose and mannose metabolism

- H+ + Nicotinate + 5-Phospho-alpha-D-ribose 1-diphosphate → Nicotinate D-ribonucleotide + Diphosphate in the cytosol. NAPRTase (EC 2.4.2.11), encoded by WP_035146008.1.
Subsystem: Nicotinate and nicotinamide metabolism

- ATP + H2O → ADP + H+ + Phosphate in the cytosol. Nucleoside-triphosphatase (ATP) (EC 3.6.4.9), encoded by WP_025747058.1 or WP_025747118.1 or WP_051456286.1.
- ATP + H2O → ADP + H+ + Phosphate in the cytosol. ATP maintenance requirement (EC 3.6.1.15, 3.6.1.3, 3.6.1.5), spontaneous (no gene).
Subsystem: Biomass and maintenance functions

- 3 Menaquinol 8 [cytosol] + 2 H+ [periplasm] + Nitrite [periplasm] → 3 Menaquinone 8 [cytosol] + 2 H2O [periplasm] + Ammonium [periplasm]. Nitrite Reductase (Menaquinole-8, periplasm), no gene assigned.
Subsystem: Nitrogen metabolism

- 5 H+ + Nitrite + 2 Ferredoxin (reduced form 4:2) → H2O + 2 Ferredoxin (oxidized form 4:2) + Hydroxylamine in the cytosol. Nitrite Reductase (hydroxylamine forming), no gene assigned.
Subsystem: Nitrate Reduction Pathway

- (S)-3-Methyl-2-oxopentanoate + CoA + NAD+ → CO2 + NADH + 2-Methylbutanoyl-CoA in the cytosol. 2-oxoisovalerate dehydrogenase (acylating; 3-methyl-2-oxopentanoate) (EC 1.2.1.25), no gene assigned.
Subsystem: Valine, leucine and isoleucine degradation

- ATP + Bicarbonate + Pyruvate → ADP + H+ + Oxaloacetate + Phosphate in the cytosol. Pyruvate carboxylase (EC 6.4.1.1), encoded by WP_025746537.1.
- NAD+ + Dihydrolipoamide → H+ + NADH + Lipoamide in the cytosol. Pyruvate dehydrogenase (dihydrolipoamide dehydrogenase) reversible (EC 1.8.1.4), encoded by WP_025746924.1.
Subsystem: TCA cycle

- H+ + Pyruvate + Lipoamide → CO2 + S-Acetyldihydrolipoamide in the cytosol. Pyruvate dehydrogenase (lipoamide) (EC 1.2.4.1), no gene assigned.
- CoA + S-Acetyldihydrolipoamide ⇌ Acetyl-CoA + Dihydrolipoamide in the cytosol. Pyruvate dehydrogenase (dihydrolipoamide) reversible (EC 2.3.1.12), no gene assigned.
Subsystem: Gluconeogenesis

- ATP + Bicarbonate + Propanoyl-CoA → ADP + H+ + (S)-Methylmalonyl-CoA + Phosphate in the cytosol. Propionyl-CoA carboxylase (EC 6.4.1.3), encoded by WP_025746535.1 and WP_025746537.1.
Subsystem: Propanoate metabolism

- ATP + 2-(Formamido)-N1-(5-phospho-D-ribosyl)acetamidine → ADP + 5-amino-1-(5-phospho-D-ribosyl)imidazole + H+ + Phosphate in the cytosol. Phosphoribosylaminoimidazole synthetase (EC 6.3.3.1), encoded by WP_025747501.1.
Subsystem: Nucleotides and nucleic acids

- O2 + Pyridoxine → Hydrogen peroxide + Pyridoxal in the cytosol. Pyridoxine oxidase (EC 1.4.3.5), encoded by WP_084054700.1.
Subsystem: Vitamin B6 metabolism

- 2 Hydrogen peroxide + Pyridoxamine → 2 H2O + Ammonium + 0.5 O2 + Pyridoxal in the cytosol. Pyridoxal oxidase (EC 1.4.3.5), no gene assigned.
Subsystem: Pyridoxine Metabolism

- H2O + Raffinose → D-Fructose + Melibiose in the cytosol. Raffinose hydrolyzing enzyme (EC 3.2.1.26), encoded by WP_025747200.1 or WP_025748610.1.
Subsystem: Raffinose Metabolism

- H2O + Raffinose → D-Fructose + Melibiose in the periplasm. Raffinose hydrolase (EC 3.2.1.26), encoded by WP_025748610.1.
Subsystem: Alternate Carbon source

- ATP + D-Ribulose → ADP + H+ + D-Ribulose 5-phosphate in the cytosol. RBK Dr (EC 2.7.1.16, 2.7.1.47), encoded by WP_025748503.1.
Subsystem: Pentose and glucuronate interconversions

- Phosphoenolpyruvate [cytosol] + D-Sorbitol [extracellular space] → Pyruvate [cytosol] + D-Sorbitol 6-phosphate [cytosol]. D-sorbitol transport via PEP:Pyr PTS, no gene assigned.
Subsystem: PEP-dependent transporter

- H+ [extracellular space] + D-Sorbitol [extracellular space] → H+ [cytosol] + D-Sorbitol [cytosol]. D sorbitol transport in via proton symport, encoded by WP_025746986.1.
Subsystem: Secondary transporters

- D-Fructose 6-phosphate + UDPglucose → H+ + Sucrose 6-phosphate + UDP in the cytosol. Sucrose phosphate synthase (EC 2.4.1.14), no gene assigned.
Subsystem: Glycogen and sucrose metabolism

- Pyruvate + L-Serine ⇌ L-Alanine + Hydroxypyruvate in the cytosol. Serine-pyruvate aminotransferase (EC 2.6.1.51), encoded by WP_025746571.1.
Subsystem: Alanine, aspartate and glutamate metabolism

- H+ + NADPH + Succinyl-CoA ⇌ CoA + NADP+ + Succinic semialdehyde in the cytosol. Succinyl-coA reductase (NADPH) (EC 1.2.1.76), no gene assigned.
Subsystem: Oxidoreduction of electron transfer metabolites

- ATP [cytosol] + H2O [cytosol] + Sucrose [extracellular space] → ADP [cytosol] + H+ [cytosol] + Phosphate [cytosol] + Sucrose [cytosol]. Sucrose transport in via ABC transport, no gene assigned.
Subsystem: SUC transport

- 2 Reduced glutathione + Thiosulfate ⇌ Oxidized glutathione + Hydrogen sulfide + Sulfite in the cytosol. Thiosulfate Reductase (EC 2.8.1.3), no gene assigned.
Subsystem: Sulfur metabolism

- H2O + UDP-N-acetyl-D-glucosamine → N-Acetyl-D-mannosamine + H+ + UDP in the cytosol. UDP-N-acetyl-D-glucosamine 2-epimerase (Hydrolysis) (EC 5.1.3.7), encoded by WP_025747292.1.
Subsystem: Aminosugar metabolism

- H+ + NADH + O2 + Toluene → H2O + NAD+ + Benzyl alcohol in the cytosol. Toluene monooxygenase  pWW0 (EC 1.14.13, 1.14.13.), no gene assigned.
Subsystem: Aromatic Compounds Degradation, Toluene Pathway